Coenzyme metabolism > prenylquinone biosynthesis > ubiquinone biosynthesis
Chara braunii, MapMan bin assignment (PLAZA 5.0)

Identifier: 7.8.3
Parent bin: Coenzyme metabolism > prenylquinone biosynthesis
Child terms with annotated genes: Coenzyme metabolism > prenylquinone biosynthesis > ubiquinone biosynthesis > 4-hydroxybenzoate:polyprenyl diphosphate transferase (COQ2) (2); Coenzyme metabolism > prenylquinone biosynthesis > ubiquinone biosynthesis > hexaprenyldihydroxybenzoate O-methyltransferase (COQ3) (1); Coenzyme metabolism > prenylquinone biosynthesis > ubiquinone biosynthesis > C-methyltransferase (COQ5) (1); Coenzyme metabolism > prenylquinone biosynthesis > ubiquinone biosynthesis > hydroxylase (COQ6) (2)

Coenzyme metabolism > prenylquinone biosynthesis > ubiquinone biosynthesis > 4-hydroxybenzoate:polyprenyl diphosphate transferase (COQ2) (2):
CBR_g5669 CBR_g4211

Coenzyme metabolism > prenylquinone biosynthesis > ubiquinone biosynthesis > hexaprenyldihydroxybenzoate O-methyltransferase (COQ3) (1):
COQ3

Coenzyme metabolism > prenylquinone biosynthesis > ubiquinone biosynthesis > C-methyltransferase (COQ5) (1):
COQ5

Coenzyme metabolism > prenylquinone biosynthesis > ubiquinone biosynthesis > hydroxylase (COQ6) (2):
CBR_g34017, CBR_g34015
